Organism: Hyphomonas chukchiensis. Proteins placed by automatic annotation (unreviewed entries).

Sub-pathway: 5-aminolevulinate from glycine
Step 1 of 1: 5-aminolevulinate synthase (EC 2.3.1.37). Genes: HY30_09045 (A0A062UFE1)
  succinyl-CoA + glycine + H(+) = 5-aminolevulinate + CO2 + CoA [RHEA:12921]

Sub-pathway: coproporphyrinogen-III from 5-aminolevulinate
Step 1 of 4: porphobilinogen synthase (EC 4.2.1.24). Genes: HY30_11680 (A0A062ULC5)
  2 5-aminolevulinate = porphobilinogen + 2 H2O + H(+) [RHEA:24064]
Step 2 of 4: hydroxymethylbilane synthase (EC 2.5.1.61). Genes: hemC (HY30_02460, A0A062UH17)
  4 porphobilinogen + H2O = hydroxymethylbilane + 4 NH4(+) [RHEA:13185]

Sub-pathway: protoporphyrinogen-IX from coproporphyrinogen-III (AdoMet route)
Step 1 of 1: coproporphyrinogen dehydrogenase (EC 1.3.98.3). Genes: HY30_14380 (A0A062UPH3)
  coproporphyrinogen III + 2 S-adenosyl-L-methionine = protoporphyrinogen IX + 2 5'-deoxyadenosine + 2 L-methionine + 2 CO2 [RHEA:15425]

Sub-pathway: protoporphyrin-IX from protoporphyrinogen-IX
Step 1 of 1. Genes: HY30_13180 (A0A062UQC0)
  protoporphyrinogen IX + 3 A = protoporphyrin IX + 3 AH2 [RHEA:62000]

Not placed at a step:
Other members. Genes: HY30_13190 (A0A062UEG5)

Pathway: protoporphyrin-IX biosynthesis (porphyrin-containing compound metabolism) in Hyphomonas chukchiensis.
